very long chain fatty acid biosynthesis II in Chondrus crispus
Subsystem of ccrgem Chondrus 1.3, a genome-scale metabolic model of Chondrus crispus. It holds 8 reactions.

1. 3-oxo-behenoyl-CoA synthase
   H+ + icosanoyl-CoA + malonyl-CoA → CoA + CO2 + 3-oxo-behenoyl-CoA  (cytosol)

2. 3-oxo-behenoyl-CoA reductase
   H+ + NADPH + 3-oxo-behenoyl-CoA → NADP+ + (3R)-3-hydroxy-behenoyl-CoA  (cytosol)

3. (3R)-3-hydroxyacyl-CoA hydro-lyase
   (3R)-3-hydroxy-behenoyl-CoA → trans-docos-2-enoyl-CoA + H2O  (cytosol)

4. trans-docosan-2-enoyl-CoA reductase
   trans-docos-2-enoyl-CoA + H+ + NADPH → docosanoyl-CoA + NADP+  (cytosol)

5. 3-oxo-lignoceronyl-CoA synthase
   docosanoyl-CoA + malonyl-CoA + H+ → 3-oxo-lignoceroyl-CoA + CoA + CO2  (cytosol)

6. 3-oxo-lignoceroyl-CoA reductase
   H+ + 3-oxo-lignoceroyl-CoA + NADPH → (3R)-3-hydroxy-lignoceroyl-CoA + NADP+  (cytosol)

7. (3R)-3-hydroxyacyl-CoA hydro-lyase
   (3R)-3-hydroxy-lignoceroyl-CoA → trans-lignocer-2-enoyl-CoA + H2O  (cytosol)

8. trans-lignocero-2-enoyl-CoA reductase
   trans-lignocer-2-enoyl-CoA + NADPH + H+ → lignoceroyl-CoA + NADP+  (cytosol)